Organism: Brevundimonas lenta. Proteins placed by automatic annotation (unreviewed entries).

Member: phosphogluconate dehydratase (EC 4.2.1.12). Genes: edd (GGR12_003079, A0A7W6JFK9)
  6-phospho-D-gluconate = 2-dehydro-3-deoxy-6-phospho-D-gluconate + H2O [RHEA:17277]

Pathway: Entner-Doudoroff pathway (carbohydrate metabolism) in Brevundimonas lenta.
